One subsystem of EMBL GEMs Streptomyces wuyuanensis CGMCC 4 7042, a genome-scale metabolic model of Streptomyces wuyuanensis CGMCC 4 7042: 10 reactions and 8 genes.
The model file names no subsystems; reactions are grouped by the subsystem or pathway that their identifiers have in BiGG, VMH, KEGG or MetaCyc, so a group may be only a fragment of its pathway.

reaction | equation | compartment | EC | gene rule | PMID
Acyl Carrier Protein Synthase | Coenzyme A + H2O → 2 H+ + Pantetheine 4'-phosphate + Adenosine 3',5'-bisphosphate | cytosol | 3.6.1.- | BLT82_RS11955 [WP_093653936_1] | -
Futalosine synthase | Chorismate + H+ + IMP + Phosphoenolpyruvate → CO2 + 2 Phosphate + Pyruvate + Futalosine | cytosol | - | BLT82_RS33040 [WP_093661608_1] | -
Futalosine hydrolase | H2O + Futalosine → Hypoxanthine + De-hypoxanthine futalosine | cytosol | 3.2.2.26 | - | -
Dehypoxanthinylfutalosine cyclase | 2 S-Adenosyl-L-methionine + 2 Flavodoxin reduced + De-hypoxanthine futalosine → 2 5'-Deoxyadenosine + 2 Flavodoxin semi oxidized + 2 L-Methionine + Cyclic de-hypoxanthine futalosine | cytosol | - | mqnE [WP_093661594_1] or mqnC [WP_093661615_1] | -
1,4-dihydroxy-6-naphthoate synthase | Cyclic de-hypoxanthine futalosine → 1,4-Dihydroxy-2-naphthoate + D-Glyceraldehyde | cytosol | - | BLT82_RS21925 [WP_093657458_1] | -
Hydroxymethylpyrimidine kinase (CTP) | 4-Amino-5-hydroxymethyl-2-methylpyrimidine + CTP → 4-Amino-2-methyl-5-phosphomethylpyrimidine + CDP + H+ | cytosol | - | thiD [WP_093653529_1] | -
Hydroxymethylpyrimidine kinase (UTP) | 4-Amino-5-hydroxymethyl-2-methylpyrimidine + UTP → 4-Amino-2-methyl-5-phosphomethylpyrimidine + H+ + UDP | cytosol | - | thiD [WP_093653529_1] | -
Hydroxymethylpyrimidine kinase (GTP) | 4-Amino-5-hydroxymethyl-2-methylpyrimidine + GTP → 4-Amino-2-methyl-5-phosphomethylpyrimidine + GDP + H+ | cytosol | - | thiD [WP_093653529_1] | -
2C-methyl-D-erythritol 2,4 cyclodiphosphate dehydratase | 2-C-methyl-D-erythritol 2,4-cyclodiphosphate + H+ + Ferredoxin (reduced form 4:2) → 1-hydroxy-2-methyl-2-(E)-butenyl 4-diphosphate + H2O + Ferredoxin (oxidized form 4:2) | cytosol | - | ispG [WP_093653613_1] | -
Phosphopantothenate-cysteine ligase | D-4'-Phosphopantothenate + CTP + L-Cysteine → N-((R)-4-Phosphopantothenoyl)-L-cysteine + CDP + H+ + Phosphate | cytosol | 6.3.2.5 | coaBC [WP_093658260_1] | -

Subsystem: Vitamins and Cofactor Biosynthesis